Organism: Kosmotoga olearia TBF 19.5.1. Proteins placed by automatic annotation (unreviewed entries).

Sub-pathway: L-arginine from L-ornithine and carbamoyl phosphate
Step 2 of 3: argininosuccinate synthase (EC 6.3.4.5). Genes: argG (Kole_0092, C5CHW5)
  L-citrulline + L-aspartate + ATP = 2-(N(omega)-L-arginino)succinate + AMP + diphosphate + H(+) [RHEA:10932]

Sub-pathway: N(2)-acetyl-L-ornithine from L-glutamate
Step 1 of 4: amino-acid N-acetyltransferase (EC 2.3.1.1); glutamate N-acetyltransferase (EC 2.3.1.35). Genes: argJ (Kole_0095, C5CHW8)
  L-glutamate + acetyl-CoA = N-acetyl-L-glutamate + CoA + H(+) [RHEA:24292]
  N(2)-acetyl-L-ornithine + L-glutamate = N-acetyl-L-glutamate + L-ornithine [RHEA:15349]
Step 4 of 4: acetylornithine transaminase (EC 2.6.1.11). Genes: argD (Kole_0097, C5CHX0)
  N(2)-acetyl-L-ornithine + 2-oxoglutarate = N-acetyl-L-glutamate 5-semialdehyde + L-glutamate [RHEA:18049]

Not placed at a step:
Other members. Genes: Kole_0093 (C5CHW6)

Pathway: L-arginine biosynthesis (amino-acid biosynthesis) in Kosmotoga olearia TBF 19.5.1.
